Organism: Microthlaspi erraticum. Proteins placed by automatic annotation (unreviewed entries).

Sub-pathway: CTP from cytidine
Step 1 of 3: uridine/cytidine kinase (EC 2.7.1.48). Genes: MERR_LOCUS12595 (A0A6D2IJQ5), MERR_LOCUS33771 (A0A6D2KAH8), MERR_LOCUS42417 (A0A6D2KPF5), MERR_LOCUS49864 (A0A6D2KZW0)
  uridine + ATP = UMP + ADP + H(+) [RHEA:16825]
  cytidine + ATP = CMP + ADP + H(+) [RHEA:24674]
Step 1 of 3: uridine/cytidine kinase (EC 2.7.1.48). Genes: MERR_LOCUS2669 (A0A6D2HLH0), MERR_LOCUS33808 (A0A6D2K2T5)
  cytidine + ATP = CMP + ADP + H(+) [RHEA:24674]
  uridine + ATP = UMP + ADP + H(+) [RHEA:16825]

Pathway: CTP biosynthesis via salvage pathway (pyrimidine metabolism) in Microthlaspi erraticum.
